L-lysine biosynthesis via AAA pathway in Flagellimonas pacifica

Class: Amino-acid biosynthesis. Proteins placed by automatic annotation (unreviewed entries).

Sub-pathway: L-lysine from L-alpha-aminoadipate (fungal route)
Step 3 of 3: saccharopine dehydrogenase (NAD(+), L-lysine-forming) (EC 1.5.1.7). Genes: SAMN06265377_3724 (A0A285MXH1)
  L-saccharopine + NAD(+) + H2O = L-lysine + 2-oxoglutarate + NADH + H(+) [RHEA:12440]
